# Cytoskeleton organisation > microtubular network > Kinesin microtubule-based motor protein activities

Organism: Setaria italica
Source: MapMan bin assignment (PLAZA 5.0)

Cytoskeleton organisation > microtubular network > Kinesin microtubule-based motor protein activities > motor protein (Kinesin-1) (1):
- Seita.6G085300

Cytoskeleton organisation > microtubular network > Kinesin microtubule-based motor protein activities > motor protein (Kinesin-12) (6):
Seita.1G052200 Seita.2G406300 Seita.3G370700 Seita.7G058500 Seita.9G090900 Seita.9G177700

Cytoskeleton organisation > microtubular network > Kinesin microtubule-based motor protein activities > motor protein (Kinesin-13) (4):
Seita.4G163700, Seita.5G162900, Seita.5G233200, Seita.7G267000

Cytoskeleton organisation > microtubular network > Kinesin microtubule-based motor protein activities > motor protein (Kinesin-14) (18):
Seita.3G340900, Seita.1G027900, Seita.4G181400, Seita.9G433300, Seita.5G314600, Seita.5G001800, Seita.7G130100, Seita.8G227500, Seita.3G251500, Seita.4G077400, Seita.8G215500, Seita.3G029800, Seita.3G174700, Seita.5G055100, Seita.9G569900, Seita.J002300, Seita.7G248700, Seita.3G392100

Cytoskeleton organisation > microtubular network > Kinesin microtubule-based motor protein activities > motor protein (Kinesin-U) (2):
- Seita.4G026500
- Seita.9G536800

Cytoskeleton organisation > microtubular network > Kinesin microtubule-based motor protein activities > motor protein (Kinesin-4) (2):
- Seita.1G317100
- Seita.2G144200

Cytoskeleton organisation > microtubular network > Kinesin microtubule-based motor protein activities > motor protein (Kinesin-5) (4):
- Seita.3G044000
- Seita.6G243300
- Seita.9G284500
- Seita.9G449500

Cytoskeleton organisation > microtubular network > Kinesin microtubule-based motor protein activities > motor protein (Kinesin-6) (1):
Seita.1G001600

Cytoskeleton organisation > microtubular network > Kinesin microtubule-based motor protein activities > motor protein (Kinesin-7) (11):
- Seita.1G252700
- Seita.1G337400
- Seita.2G207800
- Seita.2G437300
- Seita.4G085500
- Seita.5G179700
- Seita.6G237500
- Seita.7G102100
- Seita.7G183000
- Seita.8G146100
- Seita.9G193600

Cytoskeleton organisation > microtubular network > Kinesin microtubule-based motor protein activities > motor protein (Kinesin-8) (2):
Seita.9G073300, Seita.5G218400

Cytoskeleton organisation > microtubular network > Kinesin microtubule-based motor protein activities > motor protein (Kinesin-10) (3):
Seita.1G360100, Seita.3G151900, Seita.3G217300

Identifier: 20.1.3
Parent bin: Cytoskeleton organisation > microtubular network
Child terms with annotated genes: Cytoskeleton organisation > microtubular network > Kinesin microtubule-based motor protein activities > motor protein (Kinesin-1) (1); Cytoskeleton organisation > microtubular network > Kinesin microtubule-based motor protein activities > motor protein (Kinesin-12) (6); Cytoskeleton organisation > microtubular network > Kinesin microtubule-based motor protein activities > motor protein (Kinesin-13) (4); Cytoskeleton organisation > microtubular network > Kinesin microtubule-based motor protein activities > motor protein (Kinesin-14) (18); Cytoskeleton organisation > microtubular network > Kinesin microtubule-based motor protein activities > motor protein (Kinesin-U) (2); Cytoskeleton organisation > microtubular network > Kinesin microtubule-based motor protein activities > motor protein (Kinesin-4) (2); Cytoskeleton organisation > microtubular network > Kinesin microtubule-based motor protein activities > motor protein (Kinesin-5) (4); Cytoskeleton organisation > microtubular network > Kinesin microtubule-based motor protein activities > motor protein (Kinesin-6) (1); Cytoskeleton organisation > microtubular network > Kinesin microtubule-based motor protein activities > motor protein (Kinesin-7) (11); Cytoskeleton organisation > microtubular network > Kinesin microtubule-based motor protein activities > motor protein (Kinesin-8) (2); Cytoskeleton organisation > microtubular network > Kinesin microtubule-based motor protein activities > motor protein (Kinesin-10) (3)
